L-cysteine biosynthesis in Aspergillus phoenicis ATCC 13157

Class: Amino-acid biosynthesis. Proteins placed by automatic annotation (unreviewed entries).

Sub-pathway: L-cysteine from L-homocysteine and L-serine
Step 1 of 2: cystathionine beta-synthase (EC 4.2.1.22). Genes: M752DRAFT_243592 (A0A370P3F2)
  L-homocysteine + L-serine = L,L-cystathionine + H2O [RHEA:10112]
